N-acetylneuraminate metabolism in Nonomuraea terrae

Class: Amino-sugar metabolism. Proteins placed by automatic annotation (unreviewed entries).

Member: N-acylneuraminate cytidylyltransferase (EC 2.7.7.43). Genes: E1286_32165 (A0A4R4YBB7)
  an N-acylneuraminate + CTP = a CMP-N-acyl-beta-neuraminate + diphosphate [RHEA:11344]
